MFAP5-mediated ovarian cancer cell motility and invasiveness
Equus caballus pathway, WikiPathways WP3301
This pathway was inferred from Homo sapiens pathway WP3301.gpml (WP3301_r139929) with a 100.0% conversion rate.
Classified as: cancer pathway; ovarian cancer; disease pathway; disease of cellular proliferation

A graphical summary of the molecular signaling events involved in MFAP5-mediated ovarian cancer cell motility and invasiveness. 
Based on figure 6c in Leung et al. Phosphorylation sites were added based on information from PhosphoSitePlus (R), www.phosphosite.org.

Proteins on this pathway have targeted assays available via the CPTAC Assay Portal.

Interactions:
- Cancer-associated stromal fibroblasts (CAFs) leads to MFAP5
- MFAP5 leads to ITGB3:FAM171B (ITGAV) complex
- Ca²⁺ leads to Ca²⁺ [ovarian cancer cell] (with Calcium selective/non-selective cation channel)
- PRKCQ [ovarian cancer cell] + DAG [ovarian cancer cell] modifies PRKCQ {P at Thr538} [ovarian cancer cell] (catalysed by PTK2 {P at Tyr861} [ovarian cancer cell])
- PTK2 [ovarian cancer cell] modifies PTK2 {P at Tyr861} [ovarian cancer cell] (catalysed by ITGB3:FAM171B (ITGAV) complex)
- PLCG1 [ovarian cancer cell] modifies PLCG1 {P at Tyr783} [ovarian cancer cell] (catalysed by PRKCQ {P at Thr538} [ovarian cancer cell])
- PIP2 [ovarian cancer cell] leads to IP3 [ovarian cancer cell] + DAG [ovarian cancer cell] (promoted by PLCG1 {P at Tyr783} [ovarian cancer cell])
- IP3 [ovarian cancer cell] leads to ITPR3 [endoplasmic reticulum]
- Ca²⁺ [endoplasmic reticulum] leads to Ca²⁺ [ovarian cancer cell] (catalysed by RYR3 [endoplasmic reticulum])
- Ca²⁺ [endoplasmic reticulum] leads to Ca²⁺ [ovarian cancer cell] (catalysed by ITPR3 [endoplasmic reticulum])
- (MAPK1, MAPK3) + Ca²⁺ modifies (MAPK1, MAPK3 {P at Tyr204, P at Thr202})
- CREB1 [ovarian cancer cell] modifies CREB1 {P} [ovarian cancer cell] (catalysed by (MAPK1, MAPK3 {P at Tyr204, P at Thr202}))
- CREB1 {P} [ovarian cancer cell] leads to CREB1 {P} [nucleus]
- Cofactor (CREB1 {P}) -> JUN [nucleus] (transcription/translation)
- JUN [nucleus] leads to Cofactor (JUN {P}) (dashed line)
- Cofactor (JUN {P}) -> TNNC1 [nucleus] (transcription/translation)
- TNNC1 [nucleus] leads to TNNC1 [ovarian cancer cell]
- TNNC1 [ovarian cancer cell] leads to TNNC1
- TNNC1 leads to Increase cell motility [ovarian cancer cell] (dashed line)
- TNNC1 leads to Increase traction force [ovarian cancer cell] (dashed line)

Genes and proteins (13): TNNC1, CREB1, MFAP5, ITGB3, RYR3, PLCG1, PTK2, PRKCQ, ITPR3, JUN, ITGAV, MAPK1, MAPK3

Metabolites: Ca²⁺ (HMDB0000464), IP3 (CAS 85166-31-0), DAG (HMDB0007098), PIP2 (CAS 245126-95-8)

Diagram labels: Extracellular calcium source; Increased cytoplasmic Ca2+ concentration; Ovarian Cancer Cell; Troponin C interacts with F-actin; Transcription of Troponin C; Transcription of Jun; Activated JUN forms transcription complex with cofactor
References:
- Leung CS et al. (2014) Calcium-dependent FAK/CREB/TNNC1 signalling mediates the effect of stromal MFAP5 on ovarian cancer metastatic potential. Nat Commun. PMID 25277212
- Hornbeck PV et al. (2015) PhosphoSitePlus, 2014: mutations, PTMs and recalibrations. Nucleic Acids Res. PMID 25514926